EMBL GEMs Desulfovibrio cuneatus DSM 11391: Glycine and Serine Metabolism
Organism: Desulfovibrio cuneatus DSM 11391
8 reactions and 6 genes.
The model file names no subsystems; reactions are grouped by the subsystem or pathway that their identifiers have in BiGG, VMH, KEGG or MetaCyc, so a group may be only a fragment of its pathway.

reaction | equation | compartment | EC | gene rule | PMID
AGTi: Alanine glyoxylate aminotransferase  irreversible | L-Alanine + Glyoxylate <=> Glycine + Pyruvate | cytosol | 2.6.1.44 | WP_027186951.1 | -
GHMT2r: Glycine hydroxymethyltransferase, reversible | L-Serine + 5,6,7,8-Tetrahydrofolate <=> Glycine + H2O + 5,10-Methylenetetrahydrofolate | cytosol | 2.1.2.1 | WP_027187454.1 | -
GLYAT: Glycine C-acetyltransferase | Acetyl-CoA + Glycine <=> L-2-Amino-3-oxobutanoate + CoA | cytosol | 2.3.1.37 | - | -
GLYCK2: Glycerate kinase | ATP + (R)-Glycerate => D-Glycerate 2-phosphate + ADP + H+ | cytosol | 2.7.1.31 | WP_027188631.1 | -
PGCD: Phosphoglycerate dehydrogenase | 3-Phospho-D-glycerate + NAD+ => 3-Phosphohydroxypyruvate + H+ + NADH | cytosol | 1.1.1.95 | WP_027188557.1 | -
PSERT: Phosphoserine transaminase | 3-Phosphohydroxypyruvate + L-Glutamate => 2-Oxoglutarate + O-Phospho-L-serine | cytosol | 2.6.1.52 | - | -
PSP_L: Phosphoserine phosphatase (L-serine) | H2O + O-Phospho-L-serine => Phosphate + L-Serine | cytosol | 3.1.3.3 | WP_027187882.1 | -
SERD_L: L-serine deaminase | L-Serine => Ammonium + Pyruvate | cytosol | 4.3.1.19 | WP_027187699.1 | -